Organism: Brevundimonas basaltis. Proteins placed by automatic annotation (unreviewed entries).

Sub-pathway: D-glyceraldehyde 3-phosphate and glycerone phosphate from D-glucose
Step 2 of 4: glucose-6-phosphate isomerase (EC 5.3.1.9). Genes: pgi (HNQ67_001473, A0A7W8MGS3)
  alpha-D-glucose 6-phosphate = beta-D-fructose 6-phosphate [RHEA:11816]
Step 4 of 4: fructose-bisphosphate aldolase (EC 4.1.2.13). Genes: HNQ67_001727 (A0A7W8HYG2)
  beta-D-fructose 1,6-bisphosphate = D-glyceraldehyde 3-phosphate + dihydroxyacetone phosphate [RHEA:14729]

Sub-pathway: D-glyceraldehyde 3-phosphate from glycerone phosphate
Step 1 of 1: triose-phosphate isomerase (EC 5.3.1.1). Genes: tpiA (HNQ67_000382, A0A7W8HVW2)
  D-glyceraldehyde 3-phosphate = dihydroxyacetone phosphate [RHEA:18585]

Sub-pathway: pyruvate from D-glyceraldehyde 3-phosphate
Step 2 of 5: phosphoglycerate kinase (EC 2.7.2.3). Genes: pgk (HNQ67_001726, A0A7W8HYD4)
  (2R)-3-phosphoglycerate + ATP = (2R)-3-phospho-glyceroyl phosphate + ADP [RHEA:14801]
Step 3 of 5: phosphoglycerate mutase (2,3-diphosphoglycerate-dependent) (EC 5.4.2.11); phosphoglycerate mutase (2,3-diphosphoglycerate-independent) (EC 5.4.2.12). Genes: gpmA (HNQ67_000978, A0A7W8MGB3)
  (2R)-2-phosphoglycerate = (2R)-3-phosphoglycerate [RHEA:15901]
Step 4 of 5: phosphopyruvate hydratase (EC 4.2.1.11). Genes: eno (HNQ67_000485, A0A7W8HW67)
  (2R)-2-phosphoglycerate = phosphoenolpyruvate + H2O [RHEA:10164]
Step 5 of 5: pyruvate kinase (EC 2.7.1.40). Genes: HNQ67_002400 (A0A7W8HZR4)
  pyruvate + ATP = phosphoenolpyruvate + ADP + H(+) [RHEA:18157]

Pathway: glycolysis (carbohydrate degradation) in Brevundimonas basaltis.
